Coenzyme metabolism > coenzyme A biosynthesis > phosphopantothenoylcysteine decarboxylase
Elaeis guineensis, MapMan bin assignment (PLAZA 5.0)

Identifier: 7.4.4
Parent bin: Coenzyme metabolism > coenzyme A biosynthesis

Genes assigned to this bin (3):
- p5.00_sc00117_p0039
- p5.00_sc00073_p0006
- p5.00_sc00111_p0016
